Dimethylallyl diphosphate biosynthesis in Drosophila pseudoobscura pseudoobscura

Class: Isoprenoid biosynthesis. Proteins placed by automatic annotation (unreviewed entries).

Sub-pathway: dimethylallyl diphosphate from isopentenyl diphosphate
Step 1 of 1: isopentenyl-diphosphate Delta-isomerase (EC 5.3.3.2). Genes: Idi (A0A6I8UN39)
  isopentenyl diphosphate = dimethylallyl diphosphate [RHEA:23284]
